A KEGG organism pathway
Organism: Candidatus Nitrosocosmicus oleophilus (Prokaryotes > Archaea > Nitrososphaerota > Nitrosocosmicus)
Derived from the reference map by orthology, which does not show that the pathway is active here.

Genes:
  rpoB (NMY3_01928): DNA-directed RNA polymerase subunit beta [K13798; EC 2.7.7.6]
  rpoC (NMY3_01929): DNA-directed RNA polymerase subunit beta' [K03041; EC 2.7.7.6]
  NMY3_00739: DNA-directed RNA polymerase subunit D [K03047; EC 2.7.7.6]
  rps1 (NMY3_01468): 30S ribosomal protein S1 [K03049; EC 2.7.7.6]
  NMY3_01927: DNA-directed RNA polymerase subunit H [K03053; EC 2.7.7.6]
  NMY3_02127: DNA-directed RNA polymerase subunit N [K03058; EC 2.7.7.6]
  NMY3_02952: DNA-directed RNA polymerase subunit P [K03059; EC 2.7.7.6]
  NMY3_02326: DNA-directed RNA polymerase subunit K [K03014]

The pathway described above: RNA polymerase - Candidatus Nitrosocosmicus oleophilus
KEGG pathway taa03020
Class: Genetic Information Processing > Transcription
